mmsyn_V5_bmb_sw_exnh3_21 (SystemsBioinformatics/ecmtool): Transport
Organism: synthetic bacterium JCVI-Syn3A
36 reactions and 36 genes.
The model file names no subsystems; reactions are grouped by the subsystem or pathway that their identifiers have in BiGG, VMH, KEGG or MetaCyc, so a group may be only a fragment of its pathway.

1. ATPase
   ATP [cytosol] + H2O [cytosol] + 3 H+ [cytosol] → ADP [cytosol] + 4 H+ [extracellular space] + Phosphate [cytosol]
   Genes: MMSYN1_0789 and MMSYN1_0790 and MMSYN1_0791 and MMSYN1_0792 and MMSYN1_0793 and MMSYN1_0794 and MMSYN1_0795 and MMSYN1_0796

2. D-glucose transport via PEP:Pyr PTS (GLCpts)
   D-Glucose [extracellular space] + Phosphoenolpyruvate [cytosol] → D-Glucose 6-phosphate [cytosol] + Pyruvate [cytosol]
   Genes: MMSYN1_0233 and MMSYN1_0694 and MMSYN1_0234 and MMSYN1_0779

3. ACt
   Acetate [cytosol] + H+ [cytosol] → Acetate [extracellular space] + H+ [extracellular space]

4. FAt
   fatty acid [extracellular space] → fatty acid [cytosol]

5. CHOLt
   cholesterol [extracellular space] → cholesterol [cytosol]

6. TAGt
   triacylglycerol [extracellular space] → triacylglycerol [cytosol]

7. RIBFLVabc
   ATP [cytosol] + H2O [cytosol] + riboflavin [extracellular space] → ADP [cytosol] + H+ [cytosol] + Phosphate [cytosol] + Riboflavin [cytosol]
   Genes: MMSYN1_0641 and MMSYN1_0642 and MMSYN1_0643 and MMSYN1_0877

8. P5Pabc
   ATP [cytosol] + H2O [cytosol] + pyridoxal phosphate [extracellular space] → ADP [cytosol] + H+ [cytosol] + Phosphate [cytosol] + pyridoxal phosphate [cytosol]
   Genes: MMSYN1_0641 and MMSYN1_0642 and MMSYN1_0643 and MMSYN1_0345

9. 5FTHFabc
   5-formyltetrahydrofolate [extracellular space] + ATP [cytosol] + H2O [cytosol] → 5-Formyltetrahydrofolate [cytosol] + ADP [cytosol] + H+ [cytosol] + Phosphate [cytosol]
   Genes: MMSYN1_0641 and MMSYN1_0642 and MMSYN1_0643 and MMSYN1_0822

10. COAabc
   ATP [cytosol] + CoA [extracellular space] + H2O [cytosol] → ADP [cytosol] + CoA [cytosol] + H+ [cytosol] + Phosphate [cytosol]
   Genes: MMSYN1_0641 and MMSYN1_0642 and MMSYN1_0643 and MMSYN1_0836

11. THMPPabc
   ATP [cytosol] + H2O [cytosol] + thiamin diphosphate [extracellular space] → ADP [cytosol] + H+ [cytosol] + Phosphate [cytosol] + thiamin diphosphate [cytosol]
   Genes: MMSYN1_0706 and MMSYN1_0707 and MMSYN1_0708

12. SPRMabc
   ATP [cytosol] + H2O [cytosol] + spermine [extracellular space] → ADP [cytosol] + H+ [cytosol] + Phosphate [cytosol] + spermine [cytosol]
   Genes: MMSYN1_0195 and MMSYN1_0196 and MMSYN1_0197

13. DCYTabc
   ATP [cytosol] + Deoxycytidine [extracellular space] + H2O [cytosol] → ADP [cytosol] + Deoxycytidine [cytosol] + H+ [cytosol] + Phosphate [cytosol]
   Genes: MMSYN1_0008 and MMSYN1_0009 and MMSYN1_0010 and MMSYN1_0011

14. DURIabc
   ATP [cytosol] + Deoxyuridine [extracellular space] + H2O [cytosol] → ADP [cytosol] + Deoxyuridine [cytosol] + H+ [cytosol] + Phosphate [cytosol]
   Genes: MMSYN1_0008 and MMSYN1_0009 and MMSYN1_0010 and MMSYN1_0011

15. THMDabc
   ATP [cytosol] + H2O [cytosol] + Thymidine [extracellular space] → ADP [cytosol] + H+ [cytosol] + Phosphate [cytosol] + Thymidine [cytosol]
   Genes: MMSYN1_0008 and MMSYN1_0009 and MMSYN1_0010 and MMSYN1_0011

16. ADNabc
   Adenosine [extracellular space] + ATP [cytosol] + H2O [cytosol] → Adenosine [cytosol] + ADP [cytosol] + H+ [cytosol] + Phosphate [cytosol]
   Genes: MMSYN1_0008 and MMSYN1_0009 and MMSYN1_0010 and MMSYN1_0011

17. DADNabc
   ATP [cytosol] + Deoxyadenosine [extracellular space] + H2O [cytosol] → ADP [cytosol] + Deoxyadenosine [cytosol] + H+ [cytosol] + Phosphate [cytosol]
   Genes: MMSYN1_0008 and MMSYN1_0009 and MMSYN1_0010 and MMSYN1_0011

18. GSNabc
   ATP [cytosol] + Guanosine [extracellular space] + H2O [cytosol] → ADP [cytosol] + Guanosine [cytosol] + H+ [cytosol] + Phosphate [cytosol]
   Genes: MMSYN1_0008 and MMSYN1_0009 and MMSYN1_0010 and MMSYN1_0011

19. DGSNabc
   ATP [cytosol] + Deoxyguanosine [extracellular space] + H2O [cytosol] → ADP [cytosol] + Deoxyguanosine [cytosol] + H+ [cytosol] + Phosphate [cytosol]
   Genes: MMSYN1_0008 and MMSYN1_0009 and MMSYN1_0010 and MMSYN1_0011

20. Uracil transport in via proton symport (URAt2)
   H+ [extracellular space] + Uracil [extracellular space] → H+ [cytosol] + Uracil [cytosol]

21. Magnesium transport via ABC system (MG2abc), EC 3.6.3.2
   ATP [cytosol] + H2O [cytosol] + Magnesium [extracellular space] → ADP [cytosol] + H+ [cytosol] + Magnesium [cytosol] + Phosphate [cytosol]
   Genes: MMSYN1_0787

22. CLt
   Chloride [extracellular space] → Chloride [cytosol]

23. Phosphate transport via ABC system (PIabc), EC 3.6.3.27
   ATP [cytosol] + H2O [cytosol] + Phosphate [extracellular space] → ADP [cytosol] + H+ [cytosol] + 2 Phosphate [cytosol]
   Genes: MMSYN1_0425 and MMSYN1_0426 and MMSYN1_0427

24. ASPt2pr
   L-Aspartate [extracellular space] + 2 H+ [extracellular space] → L-Aspartate [cytosol] + 2 H+ [cytosol]
   Genes: MMSYN1_0886

25. GLUt2pr
   L-Glutamate [extracellular space] + 2 H+ [extracellular space] → L-Glutamate [cytosol] + 2 H+ [cytosol]
   Genes: MMSYN1_0886

26. ISOt2r
   H+ [extracellular space] + L-Isoleucine [extracellular space] → H+ [cytosol] + L-Isoleucine [cytosol]
   Genes: MMSYN1_0876 or MMSYN1_0878

27. L asparagine reversible transport via proton symport (ASNt2r)
   L-Asparagine [extracellular space] + H+ [extracellular space] → L-Asparagine [cytosol] + H+ [cytosol]
   Genes: MMSYN1_0876 or MMSYN1_0878

28. L leucine reversible transport via proton symport (LEUt2r)
   H+ [extracellular space] + L-Leucine [extracellular space] → H+ [cytosol] + L-Leucine [cytosol]
   Genes: MMSYN1_0876 or MMSYN1_0878

29. L histidine reversible transport via proton symport (HISt2r)
   H+ [extracellular space] + L-Histidine [extracellular space] → H+ [cytosol] + L-Histidine [cytosol]
   Genes: MMSYN1_0876 or MMSYN1_0878

30. L phenylalanine reversible transport via proton symport (PHEt2r)
   H+ [extracellular space] + L-Phenylalanine [extracellular space] → H+ [cytosol] + L-Phenylalanine [cytosol]
   Genes: MMSYN1_0876 or MMSYN1_0878

31. L threonine reversible transport via proton symport (THRt2r)
   H+ [extracellular space] + L-Threonine [extracellular space] → H+ [cytosol] + L-Threonine [cytosol]
   Genes: MMSYN1_0876 or MMSYN1_0878

32. L tryptophan reversible transport via proton symport (TRPt2r)
   H+ [extracellular space] + L-Tryptophan [extracellular space] → H+ [cytosol] + L-Tryptophan [cytosol]
   Genes: MMSYN1_0876 or MMSYN1_0878

33. L tyrosine reversible transport via proton symport (TYRt2r)
   H+ [extracellular space] + L-Tyrosine [extracellular space] → H+ [cytosol] + L-Tyrosine [cytosol]
   Genes: MMSYN1_0876 or MMSYN1_0878

34. L valine reversible transport via proton symport (VALt2r)
   H+ [extracellular space] + L-Valine [extracellular space] → H+ [cytosol] + L-Valine [cytosol]
   Genes: MMSYN1_0876 or MMSYN1_0878

35. L serine reversible transport via proton symport (SERt2r)
   H+ [extracellular space] + L-Serine [extracellular space] → H+ [cytosol] + L-Serine [cytosol]
   Genes: MMSYN1_0876 or MMSYN1_0878

36. NH3t
   NH3 [extracellular space] ⇌ NH3 [cytosol]